D-ribose degradation in Harpegnathos saltator

Class: Carbohydrate metabolism. Proteins placed by automatic annotation (unreviewed entries).

Sub-pathway: D-ribose 5-phosphate from beta-D-ribopyranose
Step 2 of 2: ribokinase (EC 2.7.1.15). Genes: EAI_10797 (E2BVL2)
  D-ribose + ATP = D-ribose 5-phosphate + ADP + H(+) [RHEA:13697]
